Vesicle trafficking > anterograde trafficking
Spirodela polyrhiza, MapMan bin assignment (MapMan store resource 545)

Identifier: 22.1
Parent bin: Vesicle trafficking
Child terms with annotated genes: Vesicle trafficking > anterograde trafficking > Coat protein II (COPII) coatomer machinery (17); Vesicle trafficking > anterograde trafficking > protein cargo receptor activities (10); Vesicle trafficking > anterograde trafficking > vesicle tethering (6); Vesicle trafficking > anterograde trafficking > vacuolar protein sorting (10)

Vesicle trafficking > anterograde trafficking > Coat protein II (COPII) coatomer machinery (17):
spipo0g0085000 spipo0g0187800 spipo10g0033600 spipo15g0010300 spipo17g0022200 spipo18g0011800 spipo21g0018200 spipo2g0057200 spipo3g0025600 spipo3g0078100 spipo4g0063500 spipo4g0080600 spipo5g0071800 spipo6g0049600 spipo7g0058900 spipo8g0017800 spipo9g0055800

Vesicle trafficking > anterograde trafficking > protein cargo receptor activities (10):
- spipo12g0017500
- spipo4g0026700
- spipo3g0088600
- spipo1g0094800
- spipo0g0069300
- spipo4g0008100
- spipo2g0018500
- spipo10g0022900
- spipo15g0022700
- spipo11g0029100

Vesicle trafficking > anterograde trafficking > vesicle tethering (6):
spipo6g0004100, spipo0g0020400, spipo14g0019600, spipo25g0017400, spipo21g0003700, spipo10g0015200

Vesicle trafficking > anterograde trafficking > vacuolar protein sorting (10):
- spipo11g0043300
- spipo13g0008500
- spipo14g0018800
- spipo1g0066400
- spipo26g0004400
- spipo29g0013400
- spipo3g0104800
- spipo5g0043700
- spipo6g0058500
- spipo7g0042100
